PpGpp biosynthesis in Kribbella capetownensis

Class: Purine metabolism. Proteins placed by automatic annotation (unreviewed entries).

Sub-pathway: ppGpp from GTP
Step 1 of 2: GTP diphosphokinase (EC 2.7.6.5). Genes: E0H75_18525 (A0A4R0JQ54)
  GTP + ATP = guanosine 3'-diphosphate 5'-triphosphate + AMP [RHEA:22088]
